UDP-N-acetyl-alpha-D-glucosamine biosynthesis in Antarctobacter aquimaris

Class: Nucleotide-sugar biosynthesis. Proteins placed by automatic annotation (unreviewed entries).

Sub-pathway: UDP-N-acetyl-alpha-D-glucosamine from N-acetyl-alpha-D-glucosamine 1-phosphate
Step 1 of 1: UDP-N-acetylglucosamine diphosphorylase (EC 2.7.7.23); glucosamine-1-phosphate N-acetyltransferase (EC 2.3.1.157). Genes: glmU_2 (MAA8898_00968, A0A238K1B9)
  N-acetyl-alpha-D-glucosamine 1-phosphate + UTP + H(+) = UDP-N-acetyl-alpha-D-glucosamine + diphosphate [RHEA:13509]
  alpha-D-glucosamine 1-phosphate + acetyl-CoA = N-acetyl-alpha-D-glucosamine 1-phosphate + CoA + H(+) [RHEA:13725]
